Regulon: ORGLA02G0057000 targets
Species: Oryza glaberrima
Database: PlantRegMap
Method: promoter motif matches that lie in conserved elements or pass the FunTFBS conservation filter

Targets with a functional binding site (FunTFBS) (81):
EPlOGLG00000000194, EPlOGLG00000002432, EPlOGLG00000002853, EPlOGLG00000003956, EPlOGLG00000004084, EPlOGLG00000004540, EPlOGLG00000005680, EPlOGLG00000005725, EPlOGLG00000006315, EPlOGLG00000006851, EPlOGLG00000006995, EPlOGLG00000008459, EPlOGLG00000009443, EPlOGLG00000011212, EPlOGLG00000011988, EPlOGLG00000012302, EPlOGLG00000014268, EPlOGLG00000014914, EPlOGLG00000016752, EPlOGLG00000016869, EPlOGLG00000017220, EPlOGLG00000017754, EPlOGLG00000017846, EPlOGLG00000018062, EPlOGLG00000018160,
EPlOGLG00000019663, EPlOGLG00000021815, EPlOGLG00000022858, EPlOGLG00000025840, EPlOGLG00000026348, EPlOGLG00000027120, EPlOGLG00000029979, EPlOGLG00000030340, EPlOGLG00000033563, EPlOGLG00000035452, EPlOGLG00000035654, EPlOGLG00000036983, EPlOGLG00000037115, EPlOGLG00000037481, EPlOGLG00000037540, EPlOGLG00000037871, EPlOGLG00000038641, EPlOGLG00000040339, EPlOGLG00000040687, ORGLA01G0157000, ORGLA01G0158700, ORGLA01G0217200, ORGLA01G0224700, ORGLA02G0054000, ORGLA03G0000900,
ORGLA03G0033500, ORGLA03G0073700, ORGLA03G0114500, ORGLA03G0195800, ORGLA03G0291200, ORGLA04G0256800, ORGLA05G0009100, ORGLA05G0084700, ORGLA05G0114700, ORGLA05G0126900, ORGLA05G0205600, ORGLA06G0001900, ORGLA06G0098400, ORGLA06G0106000, ORGLA06G0144600, ORGLA06G0179200, ORGLA06G0194500, ORGLA06G0243600, ORGLA06G0298600, ORGLA07G0003100, ORGLA07G0051400, ORGLA07G0130900, ORGLA07G0149400, ORGLA07G0185900, ORGLA07G0265800,
ORGLA08G0129100, ORGLA08G0232500, ORGLA09G0102000, ORGLA10G0000300, ORGLA11G0002300, ORGLA12G0040100

Targets with a motif in a conserved element (146):
EPlOGLG00000000005, EPlOGLG00000000033, EPlOGLG00000000053, EPlOGLG00000000103, EPlOGLG00000000118, EPlOGLG00000001164, EPlOGLG00000001183, EPlOGLG00000002022, EPlOGLG00000002794, EPlOGLG00000003170, EPlOGLG00000003598, EPlOGLG00000003675, EPlOGLG00000006764, EPlOGLG00000006883, EPlOGLG00000007827, EPlOGLG00000009436, EPlOGLG00000009868, EPlOGLG00000010177, EPlOGLG00000011044, EPlOGLG00000011257, EPlOGLG00000011697, EPlOGLG00000013139, EPlOGLG00000013573, EPlOGLG00000013595, EPlOGLG00000013639,
EPlOGLG00000014029, EPlOGLG00000015350, EPlOGLG00000015781, EPlOGLG00000016041, EPlOGLG00000016829, EPlOGLG00000017032, EPlOGLG00000017472, EPlOGLG00000019437, EPlOGLG00000020872, EPlOGLG00000021003, EPlOGLG00000021007, EPlOGLG00000021135, EPlOGLG00000021921, EPlOGLG00000022731, EPlOGLG00000023547, EPlOGLG00000023548, EPlOGLG00000023981, EPlOGLG00000024600, EPlOGLG00000024778, EPlOGLG00000025763, EPlOGLG00000026486, EPlOGLG00000026671, EPlOGLG00000026745, EPlOGLG00000027138, EPlOGLG00000027166,
EPlOGLG00000028918, EPlOGLG00000029264, EPlOGLG00000029881, EPlOGLG00000030126, EPlOGLG00000030274, EPlOGLG00000030456, EPlOGLG00000030548, EPlOGLG00000030643, EPlOGLG00000030698, EPlOGLG00000030699, EPlOGLG00000030706, EPlOGLG00000030772, EPlOGLG00000030778, EPlOGLG00000031671, EPlOGLG00000031887, EPlOGLG00000033139, EPlOGLG00000033267, EPlOGLG00000033958, EPlOGLG00000035003, EPlOGLG00000035127, EPlOGLG00000035311, EPlOGLG00000035496, EPlOGLG00000036316, EPlOGLG00000036317, EPlOGLG00000036659,
EPlOGLG00000037683, EPlOGLG00000038094, EPlOGLG00000038113, EPlOGLG00000038267, EPlOGLG00000038799, EPlOGLG00000039058, EPlOGLG00000039326, ORGLA01G0018600, ORGLA01G0052500, ORGLA01G0084900, ORGLA01G0127200, ORGLA01G0176400, ORGLA01G0188000, ORGLA01G0336100, ORGLA01G0342700, ORGLA02G0030000, ORGLA02G0103100, ORGLA02G0199100, ORGLA02G0215900, ORGLA02G0242800, ORGLA02G0298500, ORGLA03G0013100, ORGLA03G0047900, ORGLA03G0095600, ORGLA03G0120600,
ORGLA03G0150200, ORGLA03G0185600, ORGLA03G0317300, ORGLA03G0317400, ORGLA03G0322300, ORGLA03G0341300, ORGLA03G0399600, ORGLA04G0019200, ORGLA04G0059200, ORGLA04G0140200, ORGLA04G0142800, ORGLA05G0082700, ORGLA05G0205300, ORGLA05G0237500, ORGLA05G0239000, ORGLA06G0102300, ORGLA06G0144800, ORGLA06G0171900, ORGLA06G0232000, ORGLA06G0239800, ORGLA06G0269400, ORGLA06G0292200, ORGLA07G0008700, ORGLA07G0017400, ORGLA07G0078000,
ORGLA07G0088500, ORGLA07G0113000, ORGLA07G0126800, ORGLA07G0203000, ORGLA07G0258900, ORGLA08G0014100, ORGLA08G0205900, ORGLA09G0018400, ORGLA10G0098000, ORGLA10G0119700, ORGLA10G0137100, ORGLA10G0153900, ORGLA11G0029500, ORGLA11G0040500, ORGLA11G0049400, ORGLA11G0062800, ORGLA11G0103400, ORGLA11G0125000, ORGLA11G0191600, ORGLA12G0042700, ORGLA12G0172800
